Lanosterol biosynthesis in Rotaria sordida

Class: Terpene metabolism. Proteins placed by automatic annotation (unreviewed entries).

Sub-pathway: lanosterol from farnesyl diphosphate
Step 1 of 3: squalene synthase (EC 2.5.1.21). Genes: JXQ802_LOCUS41754 (A0A815UU83)
  2 (2E,6E)-farnesyl diphosphate + NADPH + H(+) = squalene + 2 diphosphate + NADP(+) [RHEA:32295]
  2 (2E,6E)-farnesyl diphosphate + NADH + H(+) = squalene + 2 diphosphate + NAD(+) [RHEA:32299]
  presqualene diphosphate + NADH + H(+) = squalene + diphosphate + NAD(+) [RHEA:22228]
  presqualene diphosphate + NADPH + H(+) = squalene + diphosphate + NADP(+) [RHEA:22232]
  2 (2E,6E)-farnesyl diphosphate = presqualene diphosphate + diphosphate [RHEA:22672]
